Exchange and demand reactions in Actinobaculum suis DSM 20639
Subsystem of EMBL GEMs Actinobaculum suis DSM 20639, a genome-scale metabolic model of Actinobaculum suis DSM 20639. It holds 132 reactions.

Boundary reactions, extracellular space, both ways: (S)-Propane-1,2-diol; D-Glucose; H2O; Meso-2,6-Diaminoheptanedioate; H+; L-Leucine; L-alanine-D-glutamate-meso-2,6-diaminoheptanedioate; 4-Aminobenzoate; L-Alanine; Chloride; 5-Dehydro-D-gluconate; L-Arabinose; Alpha-L-Arabinan (3 subunits); L Arabinitol; 4-Aminobutanoate; Acetaldehyde; N-Acetyl-D-mannosamine; Phosphate; Riboflavin; Adenosine; Inosine; Ammonium; Adenine; Aminoimidazole-riboside; L-Malate; D-Alanyl-D-alanine; L-Asparagine; L-Cysteine; D-Alanine; L-Glutamine; Glycine; L-Serine; L-Arginine; Cys-Gly; Maltose; Maltotriose; Starch n=1200 repeat units (300 repeat units amylose, 900 repeat units amylopectin, corresponds to potatoe starch); Amylose (n=300 repeat units, alpha-1,4-glc); N-Acetyl-D-glucosamine(anhydrous)N-Acetylmuramic acid; Fe3+; L-Lysine; Ornithine; L-Phenylalanine; Potassium; L-Proline; Beta-Alanine; Benzoate; Calcium; Cellulose (n=6 repeating units); Magnesium; Mn2+; Co2+; Zinc; Succinate; Formate; CO2; Cytosine; Cu2+; O2; L-Glutamate; Cytidine; Deoxyadenosine; Deoxycytidine; Dimethyl sulfide; Dimethyl sulfoxide; Deoxyribose; D-Serine; Octadecanoate (n-C18:0); Octadecenoate (n-C18:1); Ethanesulfonate; Fe2+; Folate; D-Fructuronate; Fumarate; Sn-Glycero-3-phosphoethanolamine; D-Galactose; Galactitol; D-Gluconate; D Gluconate; Beta-1,3/1,4-glucan (Barley, n=6, Glc beta1->3,4 Glc); Beta-1,3/1,4-glucan (Barley, n=4, Glc beta1->3,4 Glc); Glycine betaine; Glycolate; Glycogen (n=1500 repeat units) (glc alpha 1,4/6 glc); Guanosine; Hydrogen sulfide; Protoheme; L-Histidine; 4-Hydroxyphenylacetate; L-Idonate; L-Isoleucine; Myo-Inositol; L-Lactate; Laminaribiose; Maltoheptaose; Two linked disacharide pentapeptide murein units (uncrosslinked, middle of chain); Two disacharide linked murein units, pentapeptide crosslinked tetrapeptide (A2pm->D-ala) (middle of chain); Two disacharide linked murein units, pentapeptide corsslinked tripeptide (A2pm->A2pm) (middle of chain); Three linked disacharide pentapeptide murein units (uncrosslinked, middle of chain); Three disacharide linked murein units (pentapeptide crosslinked tetrapeptide (A2pm->D-ala) tetrapeptide corsslinked tetrapeptide (A2pm->D-ala)) (middle of chain); L-Methionine; Undecaprenyl-diphospho-N-acetylmuramoyl-(N-acetylglucosamine)-L-ala-D-glu-meso-2,6-diaminopimeloyl-D-ala-D-ala; Undecaprenyl diphosphate; NMN; Nitrite; UMP; Nitrate; Uridine; Undecaprenyl diphosphate galactose-rhamnose-mannose-abequose-acetyl; Phthiocerol dimycocerosate A (Mtb); O-Phospho-L-serine; Pullulan (n=1200 repeat units, alpha-1,4 and alph-1,6 bounds); Pyruvate; Sulfate; L-Tryptophan; L-Tyrosine; L-Valine; Spermidine; D-Ribose; L-Rhamnose; Salmochelin-S4-Fe-III; Salmochelin-S4; Shikimate; L-tartrate; Thiamin; Thymidine; Trehalose; Uracil; Xanthosine; Xylotriose; D-Xylose; Xylobiose.